# Alanine, aspartate and glutamate metabolism - Chlamydia psittaci 6BC
KEGG pathway chb00250
Organism: Chlamydia psittaci 6BC (Prokaryotes > Bacteria > Chlamydiota > Chlamydia)
Derived from the reference map by orthology, which does not show that the pathway is active here.
Class: Metabolism > Amino acid metabolism

[Reactions]
- L-Glutamine => D-Glucosamine 6-phosphate. L-Glutamine + D-Fructose 6-phosphate <=> L-Glutamate + D-Glucosamine 6-phosphate (R00768, EC 2.6.1.16). Catalysed by glutamine---fructose-6-phosphate transaminase (isomerizing): glmS (G5O_0829).
- L-Aspartate <=> Oxaloacetate. L-Aspartate + 2-Oxoglutarate <=> Oxaloacetate + L-Glutamate (R00355, EC 2.6.1.1). Catalysed by aspartate aminotransferase: G5O_0013.
